Peptidyl-diphthamide biosynthesis in Salix brachista

Class: Protein modification. Proteins placed by automatic annotation (unreviewed entries).

Member: 2-(3-amino-3-carboxypropyl)histidine synthase (EC 2.5.1.108). Genes: DKX38_029275 (A0A5N5JB05)
  L-histidyl-[translation elongation factor 2] + S-adenosyl-L-methionine = 2-[(3S)-amino-3-carboxypropyl]-L-histidyl-[translation elongation factor 2] + S-methyl-5'-thioadenosine + H(+) [RHEA:36783]
Member: diphthine methyl ester synthase (EC 2.1.1.314). Genes: DKX38_001944 (A0A5N5NNL1)
  2-[(3S)-amino-3-carboxypropyl]-L-histidyl-[translation elongation factor 2] + 4 S-adenosyl-L-methionine = diphthine methyl ester-[translation elongation factor 2] + 4 S-adenosyl-L-homocysteine + 3 H(+) [RHEA:42652]
Other members. Genes: DKX38_009683 (A0A5N5MBM4)
